Carbohydrate-active enzymes of one genome, by CAZy family (locus or protein name [GenBank protein]).
Glycoside Hydrolases (GH) in 16 proteins; GlycosylTransferases (GT) in 37 proteins; Carbohydrate Esterases (CE) in 3 proteins; Carbohydrate-Binding Modules (CBM) in 4 proteins

GH3
  ANH9381_0139 [AEW76178.1]
GH13
  ANH9381_1337 [AEW77301.1]
GH20
  ANH9381_1191 (fragment) [AEW77168.1]
GH23
  ANH9381_1154 [AEW77135.1]
  ANH9381_0959 [AEW76951.1]
  ANH9381_0197 [AEW76235.1]
GH31
  ANH9381_1883 [AEW77796.1]
GH77
  ANH9381_1573 [AEW77522.1]
GH102
  ANH9381_0098 [AEW76141.1]
GH103
  ANH9381_2092 [AEW77982.1]
GH166
  ANH9381_2046 (fragment) [AEW77937.1]
GHnc
  ANH9381_0079 [AEW76125.1]
  ANH9381_0358 [AEW76385.1]
GT2
  ANH9381_0698 [AEW76706.1]
  ANH9381_2075 [AEW77965.1]
  ANH9381_0498 [AEW76517.1]
  ANH9381_2094 [AEW77984.1]
  ANH9381_2085 [AEW77975.1]
  ANH9381_0850 [AEW76849.1]
  ANH9381_1294 [AEW77261.1]
  ANH9381_1976 [AEW77874.1]
  ANH9381_2079 [AEW77969.1]
  ANH9381_2093 [AEW77983.1]
  ANH9381_1834 (fragment) [AEW77751.1]
  ANH9381_2076 (fragment) [AEW77966.1]
GT4
  ANH9381_2084 [AEW77974.1]
GT5
  ANH9381_1656 [AEW77597.1]
GT9
  ANH9381_0702 [AEW76710.1]
  ANH9381_0750 [AEW76756.1]
  ANH9381_0532 [AEW76547.1]
  ANH9381_0783 [AEW76786.1]
GT19
  ANH9381_0580 [AEW76594.1]
GT25
  ANH9381_0749 [AEW76755.1]
  ANH9381_2096 [AEW77986.1]
  ANH9381_0746 (fragment) [AEW76752.1]
GT28
  ANH9381_1112 [AEW77096.1]
GT30
  ANH9381_0699 [AEW76707.1]
GT32
  ANH9381_0303 [AEW76333.1]
  ANH9381_0745 (fragment) [AEW76751.1]
GT35
  ANH9381_1657 [AEW77598.1]
  ANH9381_1574 [AEW77523.1]
GT51
  ANH9381_1925 [AEW77827.1]
  ANH9381_1152 [AEW77133.1]
  ANH9381_0764 [AEW76769.1]
  ANH9381_1364 [AEW77328.1]
GT119
  ANH9381_0324 [AEW76354.1]
  ANH9381_1111 [AEW77095.1]
GT121
  ANH9381_0679 (fragment) [AEW76687.1]
GT129
  ANH9381_2095 [AEW77985.1]
GTnc
  ANH9381_0752 (fragment) [AEW76757.1]
CE4+GH153
  ANH9381_0497 [AEW76516.1]
CE9
  ANH9381_1948 [AEW77849.1]
CE11
  ANH9381_1118 [AEW77102.1]
CBM48+GH13
  ANH9381_1654 [AEW77595.1]
  ANH9381_1653 [AEW77594.1]
CBM50
  ANH9381_0194 [AEW76232.1]
  ANH9381_0696 [AEW76704.1]

Name of this entry: Aggregatibacter actinomycetemcomitans ANH9381.